Pyrimidine biosynthesis in Dyella thiooxydans ATSB10

Genome GCF_001641285.1 (Gammaproteobacteria); 9 of 10 orthologous groups present.

- PyrB, Asparta (COG0540; Hte carbamoyltransferase, catalytic subunit): ATSB10_RS10590 (WP_063672667.1, 308 aa)
- PyrC, Dihydroorotase (COG0418; EC 3.5.2.3): ATSB10_RS15615 (WP_063673661.1, 350 aa)
  (S)-dihydroorotate + H2O = N-carbamoyl-L-aspartate + H(+)
- PyrD, Dihydroorotate dehydrogenase (COG0167; EC 1.3.5.2): ATSB10_RS03320 (WP_063670449.1, 345 aa)
  (S)-dihydroorotate + a quinone = orotate + a quinol
- PyrE, Orotate phosphoribosyltransferase (COG0461; EC 2.4.2.10): ATSB10_RS14970 (WP_063673550.1, 215 aa)
  orotidine 5'-phosphate + diphosphate = orotate + 5-phospho-alpha-D-ribose 1-diphosphate
- PyrF, Orotidine-5'-phosphate decarboxylase (COG0284; EC 4.1.1.23): ATSB10_RS10715 (WP_063672701.1, 271 aa)
  orotidine 5'-phosphate + H(+) = UMP + CO2
- Adk, Adenylate kinase (COG0563; EC 2.7.4.3): ATSB10_RS05400 (WP_236886499.1, 189 aa), ATSB10_RS16650 (WP_063673846.1, 194 aa)
  AMP + ATP = 2 ADP
- PyrH, Uridylate kinase (COG0528; EC 2.7.4.22): ATSB10_RS09060 (WP_063672273.1, 240 aa)
  UMP + ATP = UDP + ADP
- Ndk, Nucleoside diphosphate kinase (COG0105; EC 2.7.4.6): ATSB10_RS05320 (WP_063671075.1, 141 aa)
  (1) a ribonucleoside 5'-diphosphate + ATP = a ribonucleoside 5'-triphosphate + ADP. (2) a 2'-deoxyribonucleoside 5'-diphosphate + ATP = a 2'-deoxyribonucleoside 5'-triphosphate + ADP
- PyrG, CTP synthase (UTP-ammonia lyase) (COG0504; EC 6.3.4.2): ATSB10_RS03825 (WP_063670626.1, 558 aa)
  UTP + L-glutamine + ATP + H2O = CTP + L-glutamate + ADP + phosphate + 2 H(+)
Not found in this genome: AllB (COG0044)
